MapMan bin: Redox homeostasis > enzymatic reactive oxygen scavenging > superoxide dismutase activities
Species: Trochodendron aralioides
Database: MapMan bin assignment (PLAZA 5.0)
Identifier: 10.2.1
Parent bin: Redox homeostasis > enzymatic reactive oxygen scavenging
Child terms with annotated genes: Redox homeostasis > enzymatic reactive oxygen scavenging > superoxide dismutase activities > iron superoxide dismutase (FSD) (3); Redox homeostasis > enzymatic reactive oxygen scavenging > superoxide dismutase activities > manganese superoxide dismutase (MSD) (2); Redox homeostasis > enzymatic reactive oxygen scavenging > superoxide dismutase activities > copper/zinc superoxide dismutase (CSD) (5); Redox homeostasis > enzymatic reactive oxygen scavenging > superoxide dismutase activities > copper chaperone (CCS) (2)

Redox homeostasis > enzymatic reactive oxygen scavenging > superoxide dismutase activities > iron superoxide dismutase (FSD) (3):
- TAR626G1593
- TAR622G0148
- TAR629G3415

Redox homeostasis > enzymatic reactive oxygen scavenging > superoxide dismutase activities > manganese superoxide dismutase (MSD) (2):
- TAR369G1065
- TAR623G0689

Redox homeostasis > enzymatic reactive oxygen scavenging > superoxide dismutase activities > copper/zinc superoxide dismutase (CSD) (5):
- TAR623G1214
- TAR369G0901
- TAR636G2251
- TAR365G0387
- TAR369G0490

Redox homeostasis > enzymatic reactive oxygen scavenging > superoxide dismutase activities > copper chaperone (CCS) (2):
TAR374G0182, TAR629G1125
